Entner-Doudoroff pathway in Lichenibacterium minor

Class: Carbohydrate metabolism. Proteins placed by automatic annotation (unreviewed entries).

Member: phosphogluconate dehydratase (EC 4.2.1.12). Genes: edd (D3273_15695, A0A4Q2U7B5)
  6-phospho-D-gluconate = 2-dehydro-3-deoxy-6-phospho-D-gluconate + H2O [RHEA:17277]
